Metabolic network bigg_iJN1463 of Pseudomonas putida (strain ATCC 47054 / DSM 6125 / CFBP 8728 / NCIMB 11950 / KT2440): one group of reactions.

- Glycolaldehyde dehydrogenase (GCALDD): NAD(+) + glycolaldehyde + H2O => NADH + 2 H(+) + glycolate [cytoplasm]. Genes: PP_2680 or PP_0545
- 4 Guanidinobutanoate (GDBTALDH): NAD(+) + 4-guanidinobutanal + H2O => 4-guanidinobutanoate + NADH + 2 H(+) [cytoplasm]. Genes: PP_5278
- D-Glyceraldehyde dehydrogenase (GLYALDDr): (R)-glycerate + NADH + 2 H(+) <=> NAD(+) + D-glyceraldehyde + H2O [cytoplasm]. Genes: PP_2694 or PP_0545
- 2 Hydroxymuconate semialdehyde (HMSD2): NAD(+) + 2-hydroxy-5-methyl-cis,cis-muconic semialdehyde + H2O => NADH + H(+) + 2-hydroxy-5-methyl-cis,cis-muconic acid [cytoplasm]. Genes: pWW0_096
- (S)-Methylmalonate semialdehyde:NAD+ oxidoreductase (CoA-propanoylating) (MMTSAO): (S)-2-methyl-3-oxopropanoate + CoA + NAD(+) => propanoyl-CoA + NADH + CO2 [cytoplasm]. Genes: PP_4667
- Glutarate-semialdehyde:NAD+ oxidoreductase (OXPTNDH): glutarate + NADH + 2 H(+) <=> NAD(+) + 5-oxopentanoate + H2O [cytoplasm]. Genes: PP_0213
- 1-pyrroline-5-carboxylate dehydrogenase (P5CD): (S)-1-pyrroline-5-carboxylate + NAD(+) + 2 H2O => NADH + H(+) + L-glutamate [cytoplasm]. Genes: PP_4947
- PUTA3 (PUTA3): L-glutamate 5-semialdehyde + NAD(+) + H2O => NADH + 2 H(+) + L-glutamate [cytoplasm]. Genes: PP_4947
- Succinylglutamic semialdehyde dehydrogenase (SGSAD): NAD(+) + N-succinyl-L-glutamate 5-semialdehyde + H2O => NADH + N-succinyl-L-glutamate + 2 H(+) [cytoplasm]. Genes: PP_4478
- Succinate-semialdehyde dehydrogenase (NAD) (SSALx): NAD(+) + succinate semialdehyde + H2O => NADH + 2 H(+) + succinate [cytoplasm]. Genes: PP_3151
- Succinate-semialdehyde dehydrogenase (NADP) (SSALy): NADP(+) + succinate semialdehyde + H2O => NADPH + 2 H(+) + succinate [cytoplasm]. Genes: PP_0213 or PP_4422 or PP_3151 or PP_2488
- VanillinNAD oxidoreductase (VNDH): NAD(+) + vanillin + H2O => NADH + 2 H(+) + vanillate [cytoplasm]. Genes: PP_3357
- 4-hydroxybenzaldehyde dehydrogenase (VNDH_2): NAD(+) + 4-hydroxybenzaldehyde + H2O => NADH + 4-hydroxybenzoate + 2 H(+) [cytoplasm]. Genes: PP_3357
- Ketoglutarate semialdehyde dehydrogenase (DOPDH): NADP(+) + 2,5-dioxopentanoate + H2O <=> 2-oxoglutarate + NADPH + 2 H(+) [cytoplasm]. Genes: PP_3602 or PP_1256
- Formaldehyde dismutase (FALDM): 2 formaldehyde + H2O <=> H(+) + formate + methanol [cytoplasm]. Genes: PP_0328
- Gamma glutamyl gamma aminobutyric acid dehydrogenase (GGGABADxr): NADH + 4-(gamma-L-glutamylamino)butanoate + 2 H(+) <=> NAD(+) + 4-(gamma-L-glutamylamino)butanal + H2O [cytoplasm]. Genes: PP_5278
- Glutamyl-tRNA reductase (GLUTRR): NADPH + L-Glutamyl-tRNA(Glu) => NADP(+) + (S)-4-amino-5-oxopentanoate + a tRNAglu [cytoplasm]. Genes: PP_0732
- 2 Oxoadipatelipoamde 2 oxidoreductase decarboxylating and acceptor succinylating (OXOADLR): (R)-lipoamide + 2-oxoadipate => CO2 + S-Glutaryldihydrolipoamide [cytoplasm]. Genes: PP_4188
- Pyruvate dehydrogenase (lipoamide) (PDHa): (R)-lipoamide + pyruvate => CO2 + S-Acetyldihydrolipoamide [cytoplasm]. Genes: PP_0339
- AAPSAS (AADSACYCL): (S)-2-amino-6-oxohexanoate <=> H(+) + L-1-piperideine-6-carboxylate + H2O [cytoplasm]. Genes: PP_s0001
- 2 Hydroxymuconate semialdehyde (HMSD): NAD(+) + 2-Hydroxymuconate semialdehyde + H2O => NADH + 2-Hydroxymuconate [cytoplasm]. Genes: pWW0_096
- L-aminoadipate-semialdehyde dehydrogenase (NADH) (AASAD3): (S)-2-amino-6-oxohexanoate + NAD(+) + H2O => NADH + L-2-aminoadipate + 2 H(+) [cytoplasm]. Genes: PP_5258
- Oxoglutarate dehydrogenase (lipoamide) (AKGDa): (R)-lipoamide + 2-oxoglutarate <=> CO2 + S Succinyldihydrolipoamide [cytoplasm]. Genes: PP_4189
- Aldehyde dehydrogenase (phenylacetaldehyde, NAD) (ALDD19xr): NAD(+) + 2-phenylacetaldehyde + H2O => NADH + 2 H(+) + 2-phenylacetate [cytoplasm]. Genes: (PP_3465 and PP_3464 and PP_3463) or PP_2680
- Methylmalonate-semialdehyde dehydrogenase (malonic semialdehyde) (MMSAD3): CoA + NAD(+) + 3-oxopropanoate => acetyl-CoA + NADH + CO2 [cytoplasm]. Genes: PP_0597
- 2-Oxobutanoate dehydrogenase, cytosolic (OBDHc): CoA + NAD(+) + 2-oxobutanoate => propanoyl-CoA + NADH + CO2 [cytoplasm]
- 2-oxoisovalerate dehydrogenase (acylating; 4-methyl-2-oxopentaoate) (OIVD1r): 3-methylbutanoyl-CoA + NADH + CO2 <=> CoA + NAD(+) + 4-methyl-2-oxopentanoate [cytoplasm]. Genes: PP_4404 and PP_4403 and PP_4402 and PP_4401
- Acetaldehyde dehydrogenase (acetylating) (ACALD): acetyl-CoA + NADH + H(+) <=> CoA + NAD(+) + acetaldehyde [cytoplasm]. Genes: pWW0_093
- 2-Oxogluterate dehydrogenase (AKGDH): CoA + NAD(+) + 2-oxoglutarate => succinyl-CoA + NADH + CO2 [cytoplasm]. Genes: PP_4189 and PP_4188 and PP_4187
- Vanillin NAD oxidoreductase 34dhbald (VNDH_3): NAD(+) + 3,4-dihydroxybenzaldehyde + H2O => 3,4-dihydroxybenzoate + NADH + 2 H(+) [cytoplasm]. Genes: PP_3357
- Lactaldehyde dehydrogenase (LCADi): NAD(+) + (S)-lactaldehyde + H2O => NADH + (S)-lactate + 2 H(+) [cytoplasm]. Genes: PP_2694 or PP_0545
- Glyceraldehyde-3-phosphate dehydrogenase (GAPD): (2R)-3-phospho-glyceroyl phosphate + NADH + 3 H(+) <=> NAD(+) + glyceraldehyde 3-phosphate + phosphate [cytoplasm]. Genes: PP_2149 or PP_1009
- Glyceraldehyde-3-phosphate dehydrogenase (NAD(P)+) (phosphorylating) (GAPDi_nadp): (2R)-3-phospho-glyceroyl phosphate + NADPH + 3 H(+) <=> NADP(+) + glyceraldehyde 3-phosphate + phosphate [cytoplasm]. Genes: PP_3443 or PP_0665
- 2-oxoisovalerate dehydrogenase (acylating; 3-methyl-2-oxopentanoate) (OIVD3): CoA + 3-methyl-2-oxopentanoate + NAD(+) => NADH + (2S)-2-methylbutanoyl-CoA + CO2 [cytoplasm]. Genes: PP_4404 and PP_4403 and PP_4402 and PP_4401
- Benzaldehyde dehydrogenase (3MBZDH): NAD(+) + 3-methylbenzaldehyde + H2O => NADH + 2 H(+) + 3-methylbenzoate [cytoplasm]. Genes: pWW0_131
- Benzaldehyde dehydrogenase (4MBZDH): NAD(+) + 4-methylbenzaldehyde + H2O => NADH + 2 H(+) + 4-methylbenzoate [cytoplasm]. Genes: pWW0_131
- Aminobutyraldehyde dehydrogenase (ABUTD): NAD(+) + 4-aminobutanal + H2O => NADH + 4-aminobutanoate + 2 H(+) [cytoplasm]. Genes: PP_5278 or PP_2801 or PP_1481
- N-acetyl-g-glutamyl-phosphate reductase (AGPR): N-acetyl-L-glutamate 5-semialdehyde + NADP(+) + phosphate <=> NADPH + N-acetyl-L-glutamyl 5-phosphate + H(+) [cytoplasm]. Genes: PP_0432 or PP_3633
- Aldehyde dehydrogenase formaldehyde NAD (ALDD1): formaldehyde + NAD(+) + H2O => NADH + 2 H(+) + formate [cytoplasm]. Genes: PP_3970 or PP_0328
- Aldehyde dehydrogenase (indole-3-acetaldehyde, NAD) (ALDD20x): NAD(+) + indole-3-acetaldehyde + H2O => NADH + 2 H(+) + (indol-3-yl)acetate [cytoplasm]. Genes: PP_2694 or PP_0545
- Aldehyde dehydrogenase (acetaldehyde, NAD) (ALDD2x): NAD(+) + acetaldehyde + H2O => NADH + 2 H(+) + acetate [cytoplasm]. Genes: PP_2694 or PP_2589 or PP_0545
- Aldehyde dehydrogenase (acetaldehyde, NADP) (ALDD2y): NADP(+) + acetaldehyde + H2O => NADPH + 2 H(+) + acetate [cytoplasm]. Genes: PP_2492
- Aldehyde dehydrogenase (butanal, NAD) (ALDD4): butanal + NAD(+) + H2O => NADH + 2 H(+) + butanoate [cytoplasm]
- Aspartate-semialdehyde dehydrogenase (ASAD): 4-phospho-L-aspartate + NADPH + H(+) <=> NADP(+) + L-aspartate 4-semialdehyde + phosphate [cytoplasm]. Genes: PP_1989
- Betaine-aldehyde dehydrogenase (BETALDHx): NAD(+) + betaine aldehyde + H2O => NADH + 2 H(+) + glycine betaine [cytoplasm]. Genes: PP_5063
- Betaine-aldehyde dehydrogenase (BETALDHy): NADP(+) + betaine aldehyde + H2O => NADPH + 2 H(+) + glycine betaine [cytoplasm]. Genes: PP_5063
- Benzaldehyde dehydrogenase (BZDH): NAD(+) + benzaldehyde + H2O => NADH + 2 H(+) + benzoate [cytoplasm]. Genes: pWW0_131
- Coniferyl aldehyde dehydrogenase (COALDDH): NAD(+) + (E)-coniferaldehyde + H2O => NADH + 2 H(+) + (E)-ferulate [cytoplasm]. Genes: PP_5120
- Erythrose 4-phosphate dehydrogenase (E4PD): NADH + 4-phospho-D-erythronate + 2 H(+) <=> NAD(+) + D-erythrose 4-phosphate + H2O [cytoplasm]. Genes: PP_4964
- glutamate-5-semialdehyde dehydrogenase (G5SD_copy1/G5SD_copy2): L-glutamate 5-semialdehyde + NADP(+) + phosphate <=> L-glutamyl 5-phosphate + NADPH + H(+) [cytoplasm]. Genes: PP_4811

Group: Oxidoreductases: acting on the aldehyde or oxo group of donors (EC 1.2)
